Protein homeostasis > ubiquitin-proteasome system > ubiquitin-fold protein conjugation > ubiquitin conjugation (ubiquitylation) > ubiquitin-activating E1 protein (UBA)
Zostera marina, MapMan bin assignment (PLAZA 5.0)

Identifier: 19.2.2.1.2
Parent bin: Protein homeostasis > ubiquitin-proteasome system > ubiquitin-fold protein conjugation > ubiquitin conjugation (ubiquitylation)

Genes assigned to this bin (1):
- Zosma03g19660
